Glycosaminoglycan-protein linkage region biosynthesis

Organism: Bos taurus
Source: Reactome R-BTA-1971475; GO: glycosaminoglycan-protein linkage region biosynthetic process (GO:0120532)

Inferred computationally, by protein orthology, from the curated human pathway; names of forms and residue numbers follow that pathway's proteins.

Part of: Glycosaminoglycan metabolism

PMID: 4139221, 17239764

Steps in order:

(1) UXS1 tetramer decarboxylates UDP-glucuronate to UDP-xylose
Equation: H+ + UDP-GlcA => CO2 + UDP-Xyl
Location: Golgi lumen
Enzyme or catalyst: UXS1 tetramer [Golgi membrane], UDP-glucuronate decarboxylase activity (EC 4.1.1.35)
Where:
  UDP-GlcA = UDP-alpha-D-glucuronate(3-)
  UDP-Xyl = UDP-alpha-D-xylose(2-)
  UXS1 tetramer = complex of 4 UXS1:NAD+
  UXS1:NAD+ = complex of UXS1, NAD
PMID: 11877387, 23656592, 22810237, 25521717
Next: step 2

(2) XYLTs transfer Xyl to core protein
Equation: GAG core proteins + UDP-Xyl => UDP + H+ + (Xyl)1 (Ser)1
Location: Golgi lumen
Enzyme or catalyst: XYLT1, XYLT2 [Golgi membrane], protein xylosyltransferase activity (EC 2.4.2.26)
Where:
  GAG core proteins = any of AGRN(30-2068), GPC1, GPC2, GPC3(25-?), GPC4, GPC5(25-?), SDC1, SDC2, A0A3Q1N5R3, SDC4, BCAN, BGN, CSPG4, CSPG5, DCN, NCAN, VCAN
  (Xyl)1 (Ser)1 = any of XylS-AGRN(30-2068), XylS-GPC1, XylS-GPC2, XylS-GPC3(25-?), XylS-GPC4, XylS-GPC5(25-?), XylS-SDC1, XylS-SDC2, A0A3Q1N5R3 {O-xylosyl-L-serine}, XylS-SDC4, XylS-BCAN, XylS-BGN, XylS-CSPG4, XylS-CSPG5, XylS-DCN, XylS-NCAN, XylS-VCAN
  XylS-AGRN(30-2068): with O-xylosyl-L-serine
  XylS-GPC1: with O-xylosyl-L-serine
  XylS-GPC2: with O-xylosyl-L-serine
  XylS-GPC3(25-?): with O-xylosyl-L-serine
  XylS-GPC4: with O-xylosyl-L-serine
  XylS-GPC5(25-?): with O-xylosyl-L-serine
  XylS-SDC1: with O-xylosyl-L-serine
  XylS-SDC2: with O-xylosyl-L-serine
  XylS-SDC4: with O-xylosyl-L-serine
  XylS-BCAN: with O-xylosyl-L-serine
  XylS-BGN: with O-xylosyl-L-serine
  XylS-CSPG4: with O-xylosyl-L-serine
  XylS-CSPG5: with O-xylosyl-L-serine
  XylS-DCN: with O-xylosyl-L-serine
  XylS-NCAN: with O-xylosyl-L-serine
  XylS-VCAN: with O-xylosyl-L-serine
  XYLT1, XYLT2 = any of XYLT1, XYLT2
PMID: 17194707, 15294915, 15461586, 11099377
Follows, from another pathway: SLC35B4 mediates the transport of UDP-xylose into the Golgi lumen (in Transport of nucleotide sugars)
Next: step 3

(3) Galactose is the second sugar added in the tetrasaccharide linker
Equation: (Xyl)1 (Ser)1 + UDP-Gal => UDP + H+ + Gal-Xyl-proteins
Location: Golgi lumen
Enzyme or catalyst: B4GALT7 [Golgi membrane], xylosylprotein 4-beta-galactosyltransferase activity (EC 2.4.1.133)
Where:
  UDP-Gal = UDP-alpha-D-galactose(2-)
  Gal-Xyl-proteins = any of Gal-Xyl-AGRN, Gal-Xyl-GPC1, Gal-Xyl-GPC2, Gal-Xyl-GPC3, Gal-Xyl-GPC4, Gal-Xyl-GPC5, Gal-Xyl-SDC1, Gal-Xyl-SDC2, Gal-Xyl-SDC3 homologue A0A3Q1N5R3, Gal-Xyl-SDC4, Gal-Xyl-BCAN, Gal-Xyl-BGN, Gal-Xyl-CSPG4, Gal-Xyl-CSPG5, Gal-Xyl-DCN, Gal-Xyl-NCAN, Gal-Xyl-VCAN
  Gal-Xyl-AGRN: with O-xylosyl-L-serine
  Gal-Xyl-GPC1: with O-xylosyl-L-serine
  Gal-Xyl-GPC2: with O-xylosyl-L-serine
  Gal-Xyl-GPC3: with O-xylosyl-L-serine
  Gal-Xyl-GPC4: with O-xylosyl-L-serine
  Gal-Xyl-GPC5: with O-xylosyl-L-serine
  Gal-Xyl-SDC1: with O-xylosyl-L-serine
  Gal-Xyl-SDC2: with O-xylosyl-L-serine
  Gal-Xyl-SDC3 homologue A0A3Q1N5R3: with O-xylosyl-L-serine
  Gal-Xyl-SDC4: with O-xylosyl-L-serine
  Gal-Xyl-BCAN: with O-xylosyl-L-serine
  Gal-Xyl-BGN: with O-xylosyl-L-serine
  Gal-Xyl-CSPG4: with O-xylosyl-L-serine
  Gal-Xyl-CSPG5: with O-xylosyl-L-serine
  Gal-Xyl-DCN: with O-xylosyl-L-serine
  Gal-Xyl-NCAN: with O-xylosyl-L-serine
  Gal-Xyl-VCAN: with O-xylosyl-L-serine
PMID: 10506123, 10473568
Follows, from another pathway: SLC35A2 exchanges UDP-Gal, UDP-GalNAc for UMP (in Transport of nucleotide sugars)
Next: step 4

(4) B3GALT6 transfers Gal to the tetrasaccharide linker
Equation: Gal-Xyl-proteins + UDP-Gal => UDP + H+ + Gal-Gal-Xyl-proteins
Location: Golgi lumen
Enzyme or catalyst: B3GALT6 [Golgi membrane], galactosylxylosylprotein 3-beta-galactosyltransferase activity (EC 2.4.1.134)
Where:
  Gal-Gal-Xyl-proteins = any of Gal-Gal-Xyl-AGRN, Gal-Gal-Xyl-GPC1, Gal-Gal-Xyl-GPC2, Gal-Gal-Xyl-GPC3, Gal-Gal-Xyl-GPC4, Gal-Gal-Xyl-GPC5, Gal-Gal-Xyl-SDC1, Gal-Gal-Xyl-SDC2, Gal-Gal-Xyl-SDC3 homologue A0A3Q1N5R3, Gal-Gal-Xyl-SDC4, Gal-Gal-Xyl-BCAN, Gal-Gal-Xyl-BGN, Gal-Gal-Xyl-CSPG4, Gal-Gal-Xyl-CSPG5, Gal-Gal-Xyl-DCN, Gal-Gal-Xyl-NCAN, Gal-Gal-Xyl-VCAN
  Gal-Gal-Xyl-AGRN: with O-xylosyl-L-serine
  Gal-Gal-Xyl-GPC1: with O-xylosyl-L-serine
  Gal-Gal-Xyl-GPC2: with O-xylosyl-L-serine
  Gal-Gal-Xyl-GPC3: with O-xylosyl-L-serine
  Gal-Gal-Xyl-GPC4: with O-xylosyl-L-serine
  Gal-Gal-Xyl-GPC5: with O-xylosyl-L-serine
  Gal-Gal-Xyl-SDC1: with O-xylosyl-L-serine
  Gal-Gal-Xyl-SDC2: with O-xylosyl-L-serine
  Gal-Gal-Xyl-SDC3 homologue A0A3Q1N5R3: with O-xylosyl-L-serine
  Gal-Gal-Xyl-SDC4: with O-xylosyl-L-serine
  Gal-Gal-Xyl-BCAN: with O-xylosyl-L-serine
  Gal-Gal-Xyl-BGN: with O-xylosyl-L-serine
  Gal-Gal-Xyl-CSPG4: with O-xylosyl-L-serine
  Gal-Gal-Xyl-CSPG5: with O-xylosyl-L-serine
  Gal-Gal-Xyl-DCN: with O-xylosyl-L-serine
  Gal-Gal-Xyl-NCAN: with O-xylosyl-L-serine
  Gal-Gal-Xyl-VCAN: with O-xylosyl-L-serine
PMID: 11551958, 9892646
Follows, from another pathway: SLC35A2 exchanges UDP-Gal, UDP-GalNAc for UMP (in Transport of nucleotide sugars)
Next: step 5

(5) B3GAT dimers transfer GlcA to tetrasaccharide linker
Equation: UDP-GlcA + Gal-Gal-Xyl-proteins => UDP + H+ + GlcA-Gal-Gal-Xyl-proteins
Location: Golgi lumen
Enzyme or catalyst: B3GAT dimers [Golgi membrane], galactosylgalactosylxylosylprotein 3-beta-glucuronosyltransferase activity (EC 2.4.1.135)
Where:
  GlcA-Gal-Gal-Xyl-proteins = any of GlcA-Gal-Gal-Xyl-AGRN, GlcA-Gal-Gal-Xyl-GPC1, GlcA-Gal-Gal-Xyl-GPC2, GlcA-Gal-Gal-Xyl-GPC3, GlcA-Gal-Gal-Xyl-GPC4, GlcA-Gal-Gal-Xyl-GPC5, GlcA-Gal-Gal-Xyl-SDC1, GlcA-Gal-Gal-Xyl-SDC2, GlcA-Gal-Gal-Xyl-SDC3 homologue A0A3Q1N5R3, GlcA-Gal-Gal-Xyl-SDC4, GlcA-Gal-Gal-Xyl-BCAN, GlcA-Gal-Gal-Xyl-BGN, GlcA-Gal-Gal-Xyl-CSPG4, GlcA-Gal-Gal-Xyl-CSPG5, GlcA-Gal-Gal-Xyl-DCN, GlcA-Gal-Gal-Xyl-NCAN, GlcA-Gal-Gal-Xyl-VCAN
  GlcA-Gal-Gal-Xyl-AGRN: with O-xylosyl-L-serine
  GlcA-Gal-Gal-Xyl-GPC1: with O-xylosyl-L-serine
  GlcA-Gal-Gal-Xyl-GPC2: with O-xylosyl-L-serine
  GlcA-Gal-Gal-Xyl-GPC3: with O-xylosyl-L-serine
  GlcA-Gal-Gal-Xyl-GPC4: with O-xylosyl-L-serine
  GlcA-Gal-Gal-Xyl-GPC5: with O-xylosyl-L-serine
  GlcA-Gal-Gal-Xyl-SDC1: with O-xylosyl-L-serine
  GlcA-Gal-Gal-Xyl-SDC2: with O-xylosyl-L-serine
  GlcA-Gal-Gal-Xyl-SDC3 homologue A0A3Q1N5R3: with O-xylosyl-L-serine
  GlcA-Gal-Gal-Xyl-SDC4: with O-xylosyl-L-serine
  GlcA-Gal-Gal-Xyl-BCAN: with O-xylosyl-L-serine
  GlcA-Gal-Gal-Xyl-BGN: with O-xylosyl-L-serine
  GlcA-Gal-Gal-Xyl-CSPG4: with O-xylosyl-L-serine
  GlcA-Gal-Gal-Xyl-CSPG5: with O-xylosyl-L-serine
  GlcA-Gal-Gal-Xyl-DCN: with O-xylosyl-L-serine
  GlcA-Gal-Gal-Xyl-NCAN: with O-xylosyl-L-serine
  GlcA-Gal-Gal-Xyl-VCAN: with O-xylosyl-L-serine
  B3GAT dimers = any of B3GAT3:Mn2+ dimer, B3GAT1 dimer, B3GAT2 dimer
  B3GAT3:Mn2+ dimer = complex of 2 B3GAT3, 2 Mn2+
  B3GAT1 dimer = complex of Mn2+, 2 B3GAT1
  B3GAT2 dimer = complex of 2 A0A3Q1M0B6, Mn2+
PMID: 10842173, 14993226, 12522689, 9506957
Next: step 6
Leads on, in another pathway, to: CSGALNACTs transfer GalNAc to CS linker glycan (in CS-GAG biosynthesis); EXTL3 dimer transfers GlcNAc to the GAG linker (in HS-GAG biosynthesis)

(6) FAM20B phosphorylates Xyl moiety
Equation: GlcA-Gal-Gal-Xyl-proteins [Golgi lumen] + ATP [cytosol] => H+ [Golgi lumen] + ADP [cytosol] + GlcA-Gal-Gal-XylP-proteins [Golgi lumen]
Enzyme or catalyst: E1BAP5 [Golgi membrane], phosphotransferase activity, alcohol group as acceptor (EC 2.7.1)
Where:
  GlcA-Gal-Gal-XylP-proteins = any of GlcA-Gal-Gal-XylP-AGRN, GlcA-Gal-Gal-XylP-BCAN, GlcA-Gal-Gal-XylP-BGN, GlcA-Gal-Gal-XylP-CSPG4, GlcA-Gal-Gal-XylP-CSPG5, GlcA-Gal-Gal-XylP-DCN, GlcA-Gal-Gal-XylP-GPC1, GlcA-Gal-Gal-XylP-GPC2, GlcA-Gal-Gal-XylP-GPC3, GlcA-Gal-Gal-XylP-GPC4, GlcA-Gal-Gal-XylP-GPC5, GlcA-Gal-Gal-XylP-NCAN, GlcA-Gal-Gal-XylP-SDC1, GlcA-Gal-Gal-XylP-SDC2, GlcA-Gal-Gal-XylP-SDC3 homologue A0A3Q1N5R3, GlcA-Gal-Gal-XylP-SDC4, GlcA-Gal-Gal-XylP-VCAN
  GlcA-Gal-Gal-XylP-AGRN: with O-xylosyl-L-serine
  GlcA-Gal-Gal-XylP-BCAN: with O-xylosyl-L-serine
  GlcA-Gal-Gal-XylP-BGN: with O-xylosyl-L-serine
  GlcA-Gal-Gal-XylP-CSPG4: with O-xylosyl-L-serine
  GlcA-Gal-Gal-XylP-CSPG5: with O-xylosyl-L-serine
  GlcA-Gal-Gal-XylP-DCN: with O-xylosyl-L-serine
  GlcA-Gal-Gal-XylP-GPC1: with O-xylosyl-L-serine
  GlcA-Gal-Gal-XylP-GPC2: with O-xylosyl-L-serine
  GlcA-Gal-Gal-XylP-GPC3: with O-xylosyl-L-serine
  GlcA-Gal-Gal-XylP-GPC4: with O-xylosyl-L-serine
  GlcA-Gal-Gal-XylP-GPC5: with O-xylosyl-L-serine
  GlcA-Gal-Gal-XylP-NCAN: with O-xylosyl-L-serine
  GlcA-Gal-Gal-XylP-SDC1: with O-xylosyl-L-serine
  GlcA-Gal-Gal-XylP-SDC2: with O-xylosyl-L-serine
  GlcA-Gal-Gal-XylP-SDC3 homologue A0A3Q1N5R3: with O-xylosyl-L-serine
  GlcA-Gal-Gal-XylP-SDC4: with O-xylosyl-L-serine
  GlcA-Gal-Gal-XylP-VCAN: with O-xylosyl-L-serine
PMID: 31885391, 19473117
Next: step 7

(7) PXYLP1 dephosphorylates Xyl moiety
Equation: GlcA-Gal-Gal-XylP-proteins + H2O => GlcA-Gal-Gal-Xyl-proteins + Pi
Location: Golgi lumen
Enzyme or catalyst: PXYLP1 [Golgi membrane], phosphatase activity (EC 3.1.3)
PMID: 24425863, 31885391

Members (27): A0A3Q1M0B6, A0A3Q1N5R3, AGRN, B3GALT6, B3GAT1, B3GAT3, B4GALT7, BCAN, BGN, CSPG4, CSPG5, DCN, E1BAP5, GPC1, GPC2, GPC3, GPC4, GPC5, NCAN, PXYLP1, SDC1, SDC2, SDC4, UXS1, VCAN, XYLT1, XYLT2